Organism: Aegilops tauschii
Source: MapMan bin assignment (PLAZA 5.0)

Genes assigned to this bin (3):
- AET5Gv20547400
- AET5Gv20250200
- AET7Gv20232300

MapMan bin: Carbohydrate metabolism > plastidial glycolysis > ATP-dependent phosphofructokinase
Identifier: 3.12.1
Parent bin: Carbohydrate metabolism > plastidial glycolysis
